MapMan bin: Nucleotide metabolism > deoxynucleotides > biosynthesis > ribonucleoside-diphosphate reductase heterodimer > large subunit
Species: Selaginella moellendorffii
Database: MapMan bin assignment (PLAZA 5.0)
Identifier: 6.3.1.1.1
Parent bin: Nucleotide metabolism > deoxynucleotides > biosynthesis > ribonucleoside-diphosphate reductase heterodimer

Genes assigned to this bin (1):
- SMO165G0049
